Target: ZNF404
Organism: Homo sapiens
Evidence: text mining, prediction, high-throughput screens or automatic expansion of pathway diagrams; not curated as such by hand
Identifier: Q494X3
Protein name: Zinc finger protein 404

Text-mined or predicted regulation:
Transcription factors without a cited paper, each regulates transcription of ZNF404: CEBPA [PAZAR, DoRothEA confidence D]; ZNF274 [ReMap, DoRothEA confidence D]

Intercellular roles and location: intracellular
NetPath pathways: T Cell Receptor (TCR)